L-tryptophan biosynthesis in Spiribacter aquaticus

Class: Amino-acid biosynthesis. Proteins placed by automatic annotation (unreviewed entries).

Sub-pathway: L-tryptophan from chorismate
Step 1 of 5: anthranilate synthase (EC 4.1.3.27). Genes: trpE (FPL11_02870, A0A557RN91)
  chorismate + L-glutamine = anthranilate + pyruvate + L-glutamate + H(+) [RHEA:21732]
Step 2 of 5: anthranilate phosphoribosyltransferase (EC 2.4.2.18). Genes: trpD (FPL11_02900, A0A557RN92)
  N-(5-phospho-beta-D-ribosyl)anthranilate + diphosphate = 5-phospho-alpha-D-ribose 1-diphosphate + anthranilate [RHEA:11768]
Step 3 of 5: phosphoribosylanthranilate isomerase (EC 5.3.1.24). Genes: trpF (FPL11_07700, A0A557RHZ4)
  N-(5-phospho-beta-D-ribosyl)anthranilate = 1-(2-carboxyphenylamino)-1-deoxy-D-ribulose 5-phosphate [RHEA:21540]
Step 4 of 5: indole-3-glycerol-phosphate synthase (EC 4.1.1.48). Genes: trpC (FPL11_02905, A0A557RN94)
  1-(2-carboxyphenylamino)-1-deoxy-D-ribulose 5-phosphate + H(+) = (1S,2R)-1-C-(indol-3-yl)glycerol 3-phosphate + CO2 + H2O [RHEA:23476]
Step 5 of 5: tryptophan synthase (EC 4.2.1.20). Genes: trpB (FPL11_07705, A0A557RH69), trpA (FPL11_07710, A0A557RHC1), trpB (FPL11_08555, A0A557RHR6)
  (1S,2R)-1-C-(indol-3-yl)glycerol 3-phosphate + L-serine = D-glyceraldehyde 3-phosphate + L-tryptophan + H2O [RHEA:10532]
